MapMan bin: Protein translocation > mitochondrion > outer mitochondrion membrane TOM translocation system
Species: Cucumis sativus
Database: MapMan bin assignment (MapMan store resource 536)
Identifier: 23.2.1
Parent bin: Protein translocation > mitochondrion
Child terms with annotated genes: Protein translocation > mitochondrion > outer mitochondrion membrane TOM translocation system > channel-forming component Tom40 (1); Protein translocation > mitochondrion > outer mitochondrion membrane TOM translocation system > receptor component Tom22 (2); Protein translocation > mitochondrion > outer mitochondrion membrane TOM translocation system > receptor component Tom20 (2); Protein translocation > mitochondrion > outer mitochondrion membrane TOM translocation system > receptor component OM64 (1); Protein translocation > mitochondrion > outer mitochondrion membrane TOM translocation system > regulatory component Tom5 (1); Protein translocation > mitochondrion > outer mitochondrion membrane TOM translocation system > regulatory component Tom6 (1); Protein translocation > mitochondrion > outer mitochondrion membrane TOM translocation system > regulatory component Tom7 (1)

Protein translocation > mitochondrion > outer mitochondrion membrane TOM translocation system > channel-forming component Tom40 (1):
- csav3_4g003790

Protein translocation > mitochondrion > outer mitochondrion membrane TOM translocation system > receptor component Tom22 (2):
- csav3_3g011700
- csav3_2g012420

Protein translocation > mitochondrion > outer mitochondrion membrane TOM translocation system > receptor component Tom20 (2):
csav3_2g025460 csav3_3g027010

Protein translocation > mitochondrion > outer mitochondrion membrane TOM translocation system > receptor component OM64 (1):
csav3_7g006560

Protein translocation > mitochondrion > outer mitochondrion membrane TOM translocation system > regulatory component Tom5 (1):
csav3_1g006040

Protein translocation > mitochondrion > outer mitochondrion membrane TOM translocation system > regulatory component Tom6 (1):
csav3_2g014370

Protein translocation > mitochondrion > outer mitochondrion membrane TOM translocation system > regulatory component Tom7 (1):
- csav3_2g035410
